# Phytohormone action > auxin > biosynthesis > indole-3-acetamide (IAM) pathway > indole-3-acetamide hydrolase

Organism: Sequoiadendron giganteum
Source: MapMan bin assignment (PLAZA 5.0)

Genes assigned to this bin (1):
- SEGI_22675

Identifier: 11.2.1.2.1
Parent bin: Phytohormone action > auxin > biosynthesis > indole-3-acetamide (IAM) pathway
